Streptomycin biosynthesis - Geobacillus icigianus
KEGG pathway gic00521
Organism: Geobacillus icigianus (Prokaryotes > Bacteria > Bacilli > Geobacillus)
Genes are placed on KEGG's reference pathway by orthology. The organism may not use every step.
Only part of this genome's gene assignments is listed here.
Class: Metabolism > Biosynthesis of other secondary metabolites

[Reactions]
* D-Glucose 1-phosphate => dTDP-glucose. dTTP + D-Glucose 1-phosphate <=> Diphosphate + dTDP-glucose (R02328, EC 2.7.7.24). Catalysed by glucose-1-phosphate thymidylyltransferase: rfbA (ACPVTF_17420).
